Organism: Spirodela polyrhiza
Source: MapMan bin assignment (PLAZA 5.0)

ATP sulfurylase (3):
Spipo1G0062600, Spipo2G0019200, Spipo9G0001800

Adenosine phosphosulfate kinase (3):
Spipo24G0005800, Spipo2G0066600, Spipo24G0005500

(phospho)adenosine phosphosulfate reductase (2):
Spipo7G0021800, Spipo8G0005200

Fd-dependent sulfite reductase (2):
Spipo2G0070600, Spipo3G0097500

MapMan bin: Nutrient uptake > sulfur assimilation > sulfate assimilation
Identifier: 25.2.1
Parent bin: Nutrient uptake > sulfur assimilation
Child terms with annotated genes: Nutrient uptake > sulfur assimilation > sulfate assimilation > ATP sulfurylase (APS) (3); Nutrient uptake > sulfur assimilation > sulfate assimilation > adenosine phosphosulfate kinase (APK) (3); Nutrient uptake > sulfur assimilation > sulfate assimilation > (phospho)adenosine phosphosulfate reductase (APR) (2); Nutrient uptake > sulfur assimilation > sulfate assimilation > Fd-dependent sulfite reductase (SIR) (2)
